N-acetylneuraminate degradation in Levilactobacillus acidifarinae DSM 19394 = JCM 15949

Class: Amino-sugar metabolism. Proteins placed by automatic annotation (unreviewed entries).

Sub-pathway: D-fructose 6-phosphate from N-acetylneuraminate
Step 5 of 5: glucosamine-6-phosphate deaminase (EC 3.5.99.6). Genes: nagB (FD25_GL001852, A0A0R1LU44)
  alpha-D-glucosamine 6-phosphate + H2O = beta-D-fructose 6-phosphate + NH4(+) [RHEA:12172]
